EMBL GEMs Dickeya solani IPO 2222: 4 hydroxyphenylacetate catabolism
Organism: Dickeya solani IPO 2222
8 reactions and 6 genes.
The model file names no subsystems; reactions are grouped by the subsystem or pathway that their identifiers have in BiGG, VMH, KEGG or MetaCyc, so a group may be only a fragment of its pathway.

1. 4 hydroxyphenylacetate 3 monooxygenase FADH2, EC 1.14.14.9
   FADH2 + O2 + 4-Hydroxyphenylacetate → FAD + H2O + 3-4-Dihydroxyphenylacetate  (cytosol)
   Genes: thiD [WP_022634395_1]

2. 3 4 dihydroxyphenylacetate 2 3 dioxygenase, EC 1.13.11.15
   O2 + 3-4-Dihydroxyphenylacetate → H+ + 2-Hydroxy-5-carboxymethylmuconate-Semialdehyde  (cytosol)

3. 4 carboxy 2 hydroxymuconate 6 semialdehyde dehydrogenase, EC 1.2.1.60
   H2O + NAD+ + 2-Hydroxy-5-carboxymethylmuconate-Semialdehyde → 2 H+ + NADH + 5-Carboxymethyl-2-hydroxymuconate  (cytosol)

4. 5 carboxymethyl 2 hydroxymuconate delta isomerase, EC 5.3.3.10
   5-Carboxymethyl-2-hydroxymuconate → 5-Carboxy-2-oxohept-3-enedioate  (cytosol)
   Genes: A4U42_RS02920 [WP_022634390_1]

5. 5 carboxy 2 oxohept 3 enedioate decarboxylation
   H+ + 5-Carboxy-2-oxohept-3-enedioate → CO2 + 2-Hydroxyhepta-2-4-dienedioate  (cytosol)
   Genes: A4U42_RS18705 [WP_022633372_1] or A4U42_RS04770 [WP_022634726_1]

6. 2hh24dd hydratase
   H2O + 2-Hydroxyhepta-2-4-dienedioate → 4-Hydroxy-2-ketopimelate  (cytosol)

7. 4h2kpi Lyase, EC 4.1.2.52
   4-Hydroxy-2-ketopimelate → Pyruvate + Succinic semialdehyde  (cytosol)
   Genes: A4U42_RS16815 [WP_022632997_1]

8. 4 hydroxyphenylacetate 3 monooxygenase nadh, EC 1.14.14.9
   H+ + NADH + O2 + 4-Hydroxyphenylacetate → H2O + NAD+ + 3-4-Dihydroxyphenylacetate  (cytosol)
   Genes: thiD [WP_022634395_1] or thiM [WP_022634396_1]

Genes: A4U42_RS16815, thiD, A4U42_RS02920, thiM, A4U42_RS18705, A4U42_RS04770